Detoxification of Reactive Oxygen Species

Organism: Canis familiaris
Source: Reactome R-CFA-3299685; GO: cellular response to oxidative stress (GO:0034599)

Inferred computationally, by protein orthology, from the curated human pathway; names of forms and residue numbers follow that pathway's proteins.

Part of: Cellular response to chemical stress

References, PMID: 23268465, 23469953, 20064600, 21375475, 21473702, 21453242, 22286106, 19061483, 22196163

Steps, following the curated links (steps without a link are placed after those that make their inputs):

1. SOD1:Zn2+ apoenzyme binds CCS:Zn2+:2xCu1+
Reaction: CCS:Zn2+:2xCu1+ dimer + 2 SOD1:Zn2+ -> 2xSOD1:CCS:Zn2+:2xCu1+ dimer
Compartment: cytosol
Where:
  CCS:Zn2+:2xCu1+ dimer = complex of 2 CCS:Zn2+:2xCu1+
  CCS:Zn2+:2xCu1+ = complex of Zn2+, 2 Cu1+, CCS {L-cystine (cross-link) at 141}
  Cu1+ = copper(1+)
  SOD1:Zn2+ = complex of Zn2+, SOD1
  2xSOD1:CCS:Zn2+:2xCu1+ dimer = complex of CCS:Zn2+:2xCu1+ dimer, 2 SOD1:Zn2+
References, PMID: 11018045, 9726962, 15064408, 22869735, 9295278, 18703498, 16880213
Leads to: step 2

2. 2xSOD1:CCS:Zn2+:2xCu1+ dimer dissociates
Reaction: 2xSOD1:CCS:Zn2+:2xCu1+ dimer -> 2 CCS:Zn2+:2xCu1+:SOD1:Zn2+
Compartment: cytosol
Where:
  CCS:Zn2+:2xCu1+:SOD1:Zn2+ = complex of CCS:Zn2+:2xCu1+, SOD1:Zn2+
References, PMID: 11018045, 9726962, 15064408, 22869735, 9295278, 18703498, 16880213
Leads to: step 3

3. CCS transfers Cu to SOD1 and oxidizes cysteine residues in SOD1
Reaction: 2 CCS:Zn2+:2xCu1+:SOD1:Zn2+ -> CCS:Zn2+:Cu1+ dimer + 2xHC-SOD1:Zn2+:Cu2+ dimer
Compartment: cytosol
Catalyst: CCS:Zn2+:2xCu1+:SOD1:Zn2+, superoxide dismutase copper chaperone activity (active unit: CCS {L-cystine (cross-link) at 141})
Where:
  CCS:Zn2+:Cu1+ dimer = complex of 2 CCS:Zn2+:Cu1+
  CCS:Zn2+:Cu1+ = complex of Zn2+, Cu1+, CCS {L-cystine (cross-link) at 141}
  2xHC-SOD1:Zn2+:Cu2+ dimer = complex of 2 2xHC-SOD1:Zn2+:Cu2+
  2xHC-SOD1:Zn2+:Cu2+ = complex of Cu2+, Zn2+, 2xHC-SOD1
  2xHC-SOD1: with L-cystine (cross-link) at 57
References, PMID: 11018045, 9726962, 15064408, 22869735, 9295278, 19542232, 18703498, 16880213
Leads to: step 4

4. SOD1 catalyzes 2H+ + 2O2.- => O2 + H2O2 (cytosol)
Reaction: 2 O2.- + 2 H+ -> H2O2 + O2
Compartment: cytosol
Catalyst: 2xHC-SOD1:Zn2+:Cu2+ dimer, superoxide dismutase activity (EC 1.15.1.1)
Where:
  O2.- = superoxide
References, PMID: 7021796, 5389100, 3532102, 20690882
Leads to: step 7, step 13, step 6, step 5

5. PRDX6:GSTP1 catalyzes 2 glutathione, reduced + H2O2 => glutathione, oxidized + 2 H2O
Reaction: 2 GSH + H2O2 -> GSSG + 2 H2O
Compartment: cytosol
Catalyst: PRDX6:GSTP1, glutathione peroxidase activity (EC 1.11.1.9)
Where:
  GSH = glutathionate(1-)
  GSSG = glutathione disulfide(2-)
  PRDX6:GSTP1 = complex of PRDX6, Homologues of GSTP1
  Homologues of GSTP1 = any of GSTP1
References, PMID: 23164639, 18358825, 16401067

6. GPX2 catalyzes 2 glutathione, reduced + H2O2 => glutathione, oxidized + 2 H2O
Reaction: 2 GSH + H2O2 -> GSSG + 2 H2O
Compartment: cytosol
Catalyst: GPX2 tetramer, glutathione peroxidase activity (EC 1.11.1.9)
Where:
  GPX2 tetramer = complex of 4 L-selenocysteine-residue-GPX2
  L-selenocysteine-residue-GPX2: with L-selenocysteine residue at 40
References, PMID: 8428933

7. PRDX1,2,5 catalyze TXN reduced + H2O2 => TXN oxidized + 2H2O
Reaction: H2O2 + TXN -> 2 H2O + 2xHC-TXN
Compartment: cytosol
Catalyst: PRDX1,2,5, thioredoxin peroxidase activity (EC 1.11.1)
Where:
  2xHC-TXN: with L-cystine (cross-link) at 32
  PRDX1,2,5 = any of PRDX1 dimer, PRDX2 dimer, PRDX5
  PRDX1 dimer = complex of 2 A0A8I3NHE7
  PRDX2 dimer = complex of 2 PRDX2
References, PMID: 17519234, 21385867, 10514471
Leads on, in another pathway, to: PRDX1 overoxidizes (in NFE2L2 regulating anti-oxidant/detoxification enzymes)

8. SOD2 catalyzes 2H+ + 2O2.- => O2 + H2O2 (mitochondrial matrix)
Reaction: 2 H+ + 2 O2.- -> O2 + H2O2
Compartment: mitochondrial matrix
Catalyst: SOD2 tetramer, superoxide dismutase activity (EC 1.15.1.1)
Where:
  SOD2 tetramer = complex of 4 SOD2:Mn2+
  SOD2:Mn2+ = complex of SOD2, Mn2+
References, PMID: 7021796, 9369223, 2071038, 11912930, 8663465, 1668270, 15317809, 16615992
Leads to: step 9

9. GPX1 catalyzes 2 glutathione, reduced + H2O2 => glutathione, oxidized + 2 H2O
Reaction: H2O2 + 2 GSH -> GSSG + 2 H2O
Compartment: mitochondrial matrix
Catalyst: GPX1 tetramer, glutathione peroxidase activity (EC 1.11.1.9)
Where:
  GPX1 tetramer = complex of 4 L-selenoC49-GPX1
  L-selenoC49-GPX1: with L-selenocysteine residue at 49
References, PMID: 12398934, 10833429, 23152058, 12829378, 25047527, 10919671
Leads to: step 10

10. GSR catalyzes glutathione (oxidized) + NADPH + H+ => 2 glutathione (reduced) + NADP+
Reaction: GSSG + H+ + NADPH -> NADP+ + 2 GSH
Compartment: mitochondrial matrix
Catalyst: GSR dimer, glutathione-disulfide reductase (NADPH) activity (EC 1.8.1.7)
Where:
  GSR dimer = complex of 2 GSR holoenzyme
  GSR holoenzyme = complex of FAD, GSR-1
References, PMID: 18638483

11. GPX5,6 reduce H2O2 to H2O
Reaction: 2 GSH + 2 H2O2 -> 2 H2O + GSSG
Compartment: extracellular region
Catalyst: GPX5, (GPX6), glutathione peroxidase activity (EC 1.11.1.9)
Where:
  GPX5, (GPX6) = any of GPX5, GPX6
References, PMID: 9639555

12. glutathione disulfide + NADPH + H(+) => 2 glutathione + NADP(+)
Reaction: GSSG + H+ + NADPH -> 2 GSH + NADP+
Compartment: cytosol
Catalyst: GSR-2:FAD dimer, glutathione-disulfide reductase (NADPH) activity (EC 1.8.1.7)
Where:
  GSR-2:FAD dimer = complex of 2 FAD(3-), 2 GSR-2
References, PMID: 14086726, 947404
Follows, from another pathway: G6PD multimers dehydrogenate G6P (in TP53 Regulates Metabolic Genes); PGD decarboxylates 6-phospho-D-gluconate (in Pentose phosphate pathway); (protein)-disulfide + 2 glutathione => (protein)-dithiol + glutathione disulfide (in Interconversion of nucleotide di- and triphosphates); GSTO dimers reduce DeHA to AscH- (in Vitamin C (ascorbate) metabolism)
Leads to: step 13

13. 2 glutathione, reduced + H2O2 => glutathione, oxidized + 2 H2O
Reaction: 2 GSH + H2O2 -> GSSG + 2 H2O
Compartment: cytosol
Catalyst: GPX1 tetramer, glutathione peroxidase activity (EC 1.11.1.9)
References, PMID: 807573, 3457020, 8428933, 20070187
Follows, from another pathway: XDH oxidizes hypoxanthine to form xanthine (in Purine catabolism); XDH oxidizes xanthine to form urate (in Purine catabolism)

14. Secretion of SOD3
Reaction: SOD3 tetramer [Golgi lumen] -> SOD3 tetramer [extracellular region]
Where:
  SOD3 tetramer = complex of 4 SOD3:Cu2+:Zn2+
  SOD3:Cu2+:Zn2+ = complex of Cu2+, Zn2+, SOD3
References, PMID: 8452552, 15044467, 8379940
Leads to: step 15

15. SOD3 catalyzes 2H+ + 2O2.- => O2 + H2O2 (extracellular)
Reaction: 2 O2.- + 2 H+ -> H2O2 + O2
Compartment: extracellular region
Catalyst: SOD3 tetramer, superoxide dismutase activity (EC 1.15.1.1)
References, PMID: 7172448, 6961438

16. 2 H2O2 => O2 + 2 H2O
Reaction: 2 H2O2 -> 2 H2O + O2
Compartment: peroxisomal matrix
Catalyst: CAT tetramer, catalase activity (EC 1.11.1.6)
Where:
  CAT tetramer = complex of 4 catalase holoenzyme monomer
  catalase holoenzyme monomer = complex of heme, NADPH, CAT
  heme = ferroheme b(2-)
References, PMID: 1999334, 10656833
Follows, from another pathway: XDH oxidizes hypoxanthine to form xanthine (in Purine catabolism); XDH oxidizes xanthine to form urate (in Purine catabolism); glycine + O2 => glyoxylate + H2O2 + NH4+ (in Glyoxylate metabolism and glycine degradation); glycolate + O2 => glyoxylate + H2O2 (in Glyoxylate metabolism and glycine degradation); Conversion of glyoxylate to oxalate (in Glyoxylate metabolism and glycine degradation)

17. SOD1 catalyzes 2H+ + O2.- => O2 + H2O2 (mitochondrial intermembrane space)
Reaction: 2 H+ + 2 O2- -> H2O2 + O2
Compartment: mitochondrial intermembrane space
Catalyst: SOD1 dimer, superoxide dismutase activity (EC 1.15.1.1)
Where:
  O2- = superoxide
  SOD1 dimer = complex of 2 SOD1:Zn2+:Cu2+
  SOD1:Zn2+:Cu2+ = complex of 2xHC-SOD1, Cu2+, Zn2+
References, PMID: 11507097, 21393238, 11886899

18. GPX7,8 catalyze peroxidation of P4HB (PDI)
Reaction: P4HB + H2O2 -> 2 H2O + HC53,56-P4HB
Compartment: endoplasmic reticulum lumen
Catalyst: ERO1L:GPX7,8, peroxidase activity (active unit: GPX7,8) (EC 1.11.1.7)
Where:
  HC53,56-P4HB: with L-cystine (cross-link) at 53
  ERO1L:GPX7,8 = complex of GPX7,8, ERO1A
  GPX7,8 = any of GPX7, GPX8
References, PMID: 21215271, 23454490

19. NOX4, NOX5 reduce O2 to O2.-
Reaction: 2 O2 + NADPH -> 2 O2.- + H+ + NADP+
Compartment: cytosol
Catalyst: NOX4, NOX5 [endoplasmic reticulum membrane], superoxide-generating NAD(P)H oxidase activity (EC 1.6.3)
Where:
  NOX4, NOX5 = any of NOX5, NOX4:CYBA:CYBB
  NOX4:CYBA:CYBB = complex of CYBB, CYBA, NOX4
References, PMID: 15927447, 17275676

20. PRDX5 reduces peroxynitrite to nitrite using TXN
Reaction: ONOO- + TXN -> Nitrite + H2O + 2xHC-TXN
Compartment: cytosol
Catalyst: PRDX5, thioredoxin peroxidase activity (EC 1.11.1)
Where:
  ONOO- = peroxynitrite
References, PMID: 15280035

21. NUDT2 hydrolyses GP4G to GTP, GMP
Reaction: GP4G + H2O -> GTP + GMP
Compartment: mitochondrial matrix
Catalyst: NUDT2, bis(5'-nucleosyl)-tetraphosphatase (asymmetrical) activity (EC 3.6.1.17)
Where:
  GP4G = P(1),P(4)-bis(5'-guanosyl) tetraphosphate
  GMP = guanosine 5'-monophosphate(2-)
References, PMID: 15596429, 7487923

22. Superoxide reduces cytochrome c
Reaction: Cytochrome c (oxidised) (CYCS) [mitochondrial inner membrane] + O2- [mitochondrial intermembrane space] -> Cytochrome c (reduced) (CYCS) [mitochondrial inner membrane] + O2 [mitochondrial intermembrane space]
Where:
  Cytochrome c (oxidised) (CYCS): with heme-bis-L-cysteine at 15, heme-bis-L-cysteine at 18
  Cytochrome c (reduced) (CYCS): with heme-bis-L-cysteine at 15, heme-bis-L-cysteine at 18
References, PMID: 60, 11139407, 10982, 23455484, 6286671, 15317809

23. NOX2 generates superoxide from oxygen
Reaction: 2 O2 + NADPH -> 2 O2.- + H+ + NADP+
Compartment: cytosol
Catalyst: NOX2 complex [phagocytic vesicle membrane], superoxide-generating NAD(P)H oxidase activity (EC 1.6.3)
Where:
  NOX2 complex = complex of NCF2, NCF1, NCF4, Cytochrome b-245
  Cytochrome b-245 = complex of ferroheme, CYBB, FAD(3-), CYBA
  ferroheme = ferroheme b(2-)
References, PMID: 1763037, 10029572

Participating genes (29): A0A8I3NHE7, CAT, CCS, CYBA, CYBB, CYCS, ERO1A, GPX1, GPX2, GPX5, GPX6, GPX7, GPX8, GSR, GSTP1, NCF1, NCF2, NCF4, NOX4, NOX5, NUDT2, P4HB, PRDX2, PRDX5, PRDX6, SOD1, SOD2, SOD3, TXN